L-tyrosine biosynthesis in Trichoderma harzianum CBS 226.95

Class: Amino-acid biosynthesis. Proteins placed by automatic annotation (unreviewed entries).

Sub-pathway: (4-hydroxyphenyl)pyruvate from prephenate (NADP(+) route)
Step 1 of 1: prephenate dehydrogenase (NADP(+)) (EC 1.3.1.13). Genes: M431DRAFT_512912 (A0A2T3ZXG6)
  prephenate + NADP(+) = 3-(4-hydroxyphenyl)pyruvate + CO2 + NADPH [RHEA:21640]
